(R)-pantothenate biosynthesis in Sphingopyxis italica

Class: Cofactor biosynthesis. Proteins placed by automatic annotation (unreviewed entries).

Sub-pathway: (R)-pantoate from 3-methyl-2-oxobutanoate
Step 1 of 2: 3-methyl-2-oxobutanoate hydroxymethyltransferase (EC 2.1.2.11). Genes: panB (GGR90_000359, A0A7X5XQQ1)
  (6R)-5,10-methylene-5,6,7,8-tetrahydrofolate + 3-methyl-2-oxobutanoate + H2O = 2-dehydropantoate + (6S)-5,6,7,8-tetrahydrofolate [RHEA:11824]

Sub-pathway: (R)-pantothenate from (R)-pantoate and beta-alanine
Step 1 of 1: pantoate--beta-alanine ligase (AMP-forming) (EC 6.3.2.1). Genes: panC (GGR90_001225, A0A7X6B940)
  (R)-pantoate + beta-alanine + ATP = (R)-pantothenate + AMP + diphosphate + H(+) [RHEA:10912]
